Pectin degradation in Chitinophaga agrisoli

Class: Glycan metabolism. Proteins placed by automatic annotation (unreviewed entries).

Sub-pathway: 2-dehydro-3-deoxy-D-gluconate from pectin
Step 1 of 5: pectinesterase (EC 3.1.1.11). Genes: F0L74_27000 (A0A5B2VNR5), F0L74_17915 (A0A5B2VRV1)
  [(1->4)-alpha-D-galacturonosyl methyl ester](n) + n H2O = [(1->4)-alpha-D-galacturonosyl](n) + n methanol + n H(+) [RHEA:22380]
Step 4 of 5: 5-dehydro-4-deoxy-D-glucuronate isomerase (EC 5.3.1.17). Genes: kduI (F0L74_30110, A0A5B2VMV7)
  5-dehydro-4-deoxy-D-glucuronate = 3-deoxy-D-glycero-2,5-hexodiulosonate [RHEA:23896]
